# Phagosome - Loxodonta africana (African savanna elephant)
KEGG pathway lav04145
Organism: Loxodonta africana (African savanna elephant) (Eukaryotes > Animals > Mammals > Proboscidea)
Projected from a reference pathway through KEGG orthologs, so not all of it need apply to this organism.
Class: Cellular Processes > Transport and catabolism

Interactions and regulation (reference wiring, genes placed by orthology):
Key: -> activation, -| inhibition, => induced expression, =| repressed expression, --- binding, -+- dissociation, ..> indirect effect, -/- lost interaction, ... state change.
the complex of EEA1 + RAB5A/RAB5B/RAB5C --- PIK3C3
the complex of DYNC1H1 group (DYNC1H1, DYNC2H1, DYNC1I2, DYNC1I1, DYNC1LI2, DYNC1LI1) + RAB7A/RAB7B/104847079 [RAB7A] + RILP --- the complex of TUBAL3 group (TUBAL3, TUBA8, TUBA1B, 100660618 [TUBA], 100665312 [TUBA], 100670586 [TUBA], 100670866 [TUBA], 100671911 [TUBA], 100672207 [TUBA], 104846789 [TUBA]) + TUBB1 group (TUBB1, TUBB6, TUBB, TUBB4B, 100653679 [TUBB], 100666773 [TUBB], 100667055 [TUBB], 100671690 [TUBB])
TUBAL3 group --- TUBB1 group

Genes:
PIK3C3 (100675552): phosphatidylinositol 3-kinase catalytic subunit type 3 [K00914; EC 2.7.1.137]
PIKFYVE (100672120): 1-phosphatidylinositol 3-phosphate 5-kinase isoform X1 [K00921; EC 2.7.1.150]
PIK3CA (100657948): phosphatidylinositol 4,5-bisphosphate 3-kinase catalytic subunit alpha isoform [K00922; EC 2.7.1.153]
PIK3CB (100658340): phosphatidylinositol 4,5-bisphosphate 3-kinase catalytic subunit beta isoform isoform X1 [K00922; EC 2.7.1.153]
PIK3CD (100666266): phosphatidylinositol 4,5-bisphosphate 3-kinase catalytic subunit delta isoform [K00922; EC 2.7.1.153]
ALPI (100665433): intestinal-type alkaline phosphatase [K01077; EC 3.1.3.1]
ALPL (100669862): alkaline phosphatase, tissue-nonspecific isozyme isoform X1 [K01077; EC 3.1.3.1]
100654642: cathepsin G [K01319; EC 3.4.21.20]
ELANE (100672001): neutrophil elastase [K01327; EC 3.4.21.37]
100671715: myeloblastin [K01350; EC 3.4.21.76]
CTSB (100663899): cathepsin B [K01363; EC 3.4.22.1]
100661420: cathepsin L1-like [K01365; EC 3.4.22.15]
100661985: cathepsin L1 [K01365; EC 3.4.22.15]
100665585: cathepsin L1-like [K01365; EC 3.4.22.15]
100667382: cathepsin L1-like [K01365; EC 3.4.22.15]
CTSS (100674232): cathepsin S isoform X2 [K01368; EC 3.4.22.27]
CTSK (100673950): cathepsin K [K01371; EC 3.4.22.38]
CTSD (100663561): cathepsin D [K01379; EC 3.4.23.5]
MMP8 (100656135): matrix metalloproteinase-8 (neutrophil collagenase) [K01402; EC 3.4.24.34]
MMP9 (100664260): LOW QUALITY PROTEIN: matrix metalloproteinase-9 [K01403; EC 3.4.24.35]
DNM1 (100655058): dynamin-1 isoform X1 [K01528; EC 3.6.5.5]
ATP6V1H (100668341): V-type proton ATPase subunit H isoform X1 [K02144]
ATP6V1A (100653567): V-type proton ATPase catalytic subunit A isoform X1 [K02145; EC 7.1.2.2]
ATP6V0D2 (100662095): V-type proton ATPase subunit d 2 [K02146]
ATP6V0D1 (100677484): V-type proton ATPase subunit d 1 isoform X2 [K02146]
ATP6V1B1 (100666469): V-type proton ATPase subunit B, kidney isoform [K02147]
ATP6V1B2 (100666832): LOW QUALITY PROTEIN: V-type proton ATPase subunit B, brain isoform [K02147]
ATP6V1C2 (100665801): LOW QUALITY PROTEIN: V-type proton ATPase subunit C 2 [K02148]
ATP6V1C1 (100676877): V-type proton ATPase subunit C 1 [K02148]
ATP6V1D (100658198): V-type proton ATPase subunit D [K02149]
ATP6V1E2 (100654530): V-type proton ATPase subunit E 2 isoform X1 [K02150]
ATP6V1E1 (100662195): V-type proton ATPase subunit E 1 [K02150]
ATP6V1F (100667006): V-type proton ATPase subunit F [K02151]
ATP6V1G2 (100653889): V-type proton ATPase subunit G 2 [K02152]
ATP6V1G1 (100656481): V-type proton ATPase subunit G 1 [K02152]
ATP6V1G3 (100668535): V-type proton ATPase subunit G 3 [K02152]
ATP6V0E1 (100666036): V-type proton ATPase subunit e 1 [K02153]
ATP6V0E2 (111747829): V-type proton ATPase subunit e 2 isoform X1 [K02153]
ATP6V0A2 (100661949): V-type proton ATPase 116 kDa subunit a [K02154]
ATP6V0A4 (100664975): V-type proton ATPase 116 kDa subunit a [K02154]
TCIRG1 (100667060): V-type proton ATPase 116 kDa subunit a [K02154]
ATP6V0A1 (100670350): V-type proton ATPase 116 kDa subunit a isoform X4 [K02154]
ATP6V0C (100668758): V-type proton ATPase 16 kDa proteolipid subunit [K02155]
PIK3R1 (100653731): phosphatidylinositol 3-kinase regulatory subunit alpha isoform X1 [K02649]
PIK3R2 (100665045): phosphatidylinositol 3-kinase regulatory subunit beta [K02649]
PIK3R3 (100675496): phosphatidylinositol 3-kinase regulatory subunit gamma [K02649]
ATP6V0B (100669026): V-type proton ATPase 21 kDa proteolipid subunit [K03661]
ATP6AP1 (100667446): V-type proton ATPase subunit S1 [K03662]
C3 (100657489): complement C3 [K03990]
MBL2 (100661425): mannose-binding protein C [K03991]
CR1 (100661341): complement receptor type 1-like isoform X1 [K04011]
100653605: LOW QUALITY PROTEIN: monocyte differentiation antigen CD14-like [K04391]
100653890: monocyte differentiation antigen CD14-like [K04391]
RAC1 (100664204): ras-related C3 botulinum toxin substrate 1 [K04392]
DCTN1 (100656316): LOW QUALITY PROTEIN: dynactin subunit 1 [K04648]
THBS3 (100657841): thrombospondin-3 isoform X2 [K04659]
COMP (100667600): cartilage oligomeric matrix protein [K04659]
THBS4 (100673862): thrombospondin-4 [K04659]
THBS2 (100677407): thrombospondin-2 [K04659]
CFTR (100662653): cystic fibrosis transmembrane conductance regulator [K05031; EC 5.6.1.6]
100668357: neutrophil defensin 6-like [K05230]
TLR1 (100672236): toll-like receptor 1 [K05398]
TAP1 (100672952): antigen peptide transporter 1 [K05653; EC 7.4.2.14]
TAP2 (104845430): LOW QUALITY PROTEIN: antigen peptide transporter 2 [K05654; EC 7.4.2.14]
ACTB (100654618): actin, cytoplasmic 1 [K05692]
ACTG1 (100670743): actin, cytoplasmic 2 [K05692]
ITGB1 (100664978): integrin beta-1 isoform X1 [K05719]
SYK (100663651): LOW QUALITY PROTEIN: tyrosine-protein kinase SYK [K05855; EC 2.7.10.2]
CD36 (100666060): platelet glycoprotein 4 [K06259]
ITGAM (100662231): integrin alpha-M-like [K06461]
100662792: integrin alpha-M-like isoform X1 [K06461]
104846346: low affinity immunoglobulin gamma Fc region receptor III-A-like [K06463]
ITGB2 (100665256): integrin beta-2 isoform X1 [K06464]
FCGR2A (104846329): low affinity immunoglobulin gamma Fc region receptor II-a isoform X2 [K06472]
ITGA2 (100674705): integrin alpha-2 [K06481]
ITGA5 (100676951): integrin alpha-5 [K06484]
ITGAV (100671252): integrin alpha-V isoform X1 [K06487]
ITGB3 (100660405): integrin beta-3 isoform X1 [K06493]
CD63 (100666040): CD63 antigen [K06497]
FCGR1A (100654406): high affinity immunoglobulin gamma Fc receptor IB isoform X1 [K06498]
FCGR1A (100654974): high affinity immunoglobulin gamma Fc receptor I [K06498]
FCAR (100668151): immunoglobulin alpha Fc receptor isoform X1 [K06513]
LAMP1 (100657453): lysosome-associated membrane glycoprotein 1 [K06528]
LAMP2 (100660500): lysosome-associated membrane glycoprotein 2 isoform X2 [K06528]
MSR1 (100655929): macrophage scavenger receptor types I and II isoform X1 [K06558]
MRC2 (100666841): LOW QUALITY PROTEIN: C-type mannose receptor 2 [K06560]
MRC1 (100673379): macrophage mannose receptor 1 [K06560]
PLA2R1 (100677333): secretory phospholipase A2 receptor [K06560]
CD209 (100672381): LOW QUALITY PROTEIN: CD209 antigen [K06563]
100672671: CD209 antigen-like protein A isoform X2 [K06563]
ITGB5 (100676335): integrin beta-5 [K06588]
100653700: HLA class I histocompatibility antigen, A-11 alpha chain-like [K06751]
100655144: HLA class I histocompatibility antigen, B-37 alpha chain-like [K06751]
100656828: HLA class I histocompatibility antigen, B-67 alpha chain-like isoform X1 [K06751]
100657492: HLA class I histocompatibility antigen, A-11 alpha chain-like isoform X2 [K06751]
100659386: HLA class I histocompatibility antigen, B-39 alpha chain-like [K06751]
100661889: HLA class I histocompatibility antigen, B-37 alpha chain-like [K06751]
100662084: HLA class I histocompatibility antigen, A-11 alpha chain-like [K06751]
100664043: patr class I histocompatibility antigen, A-5 alpha chain-like isoform X1 [K06751]
100664893: HLA class I histocompatibility antigen, A-3 alpha chain-like [K06751]
100666034: HLA class I histocompatibility antigen, Cw-3 alpha chain-like isoform X1 [K06751]
100666699: HLA class I histocompatibility antigen, A-3 alpha chain-like isoform X1 [K06751]
100667271: patr class I histocompatibility antigen, A-2 alpha chain-like [K06751]
100667840: HLA class I histocompatibility antigen, B-40 alpha chain-like isoform X1 [K06751]
100669340: H-2 class I histocompatibility antigen, Q10 alpha chain-like isoform X1 [K06751]
100676481: HLA class I histocompatibility antigen, alpha chain G-like isoform X1 [K06751]
100676584: LOW QUALITY PROTEIN: class I histocompatibility antigen, Gogo-B*0101 alpha chain-like [K06751]
100676766: HLA class I histocompatibility antigen, A-3 alpha chain-like isoform X1 [K06751]
100659676: DLA class II histocompatibility antigen, DR-1 beta chain-like [K06752]
100662176: HLA class II histocompatibility antigen, DP alpha 1 chain-like isoform X4 [K06752]
100664409: HLA class II histocompatibility antigen, DQ alpha 2 chain-like [K06752]
100664981: LOW QUALITY PROTEIN: HLA class II histocompatibility antigen, DR alpha chain-like [K06752]
100665266: LOW QUALITY PROTEIN: mamu class II histocompatibility antigen, DR alpha chain-like [K06752]
100665293: HLA class II histocompatibility antigen, DRB1-4 beta chain-like [K06752]
100665550: LOW QUALITY PROTEIN: HLA class II histocompatibility antigen, DR alpha chain-like [K06752]
100665834: DLA class II histocompatibility antigen, DR-1 beta chain-like [K06752]
100665860: DLA class II histocompatibility antigen, DR-1 beta chain-like [K06752]
100666146: HLA class II histocompatibility antigen, DR alpha chain-like [K06752]
100667002: LOW QUALITY PROTEIN: HLA class II histocompatibility antigen, DR alpha chain-like [K06752]
100668794: HLA class II histocompatibility antigen, DQ beta 2 chain-like isoform X2 [K06752]
100669075: LOW QUALITY PROTEIN: HLA class II histocompatibility antigen, DQ beta 1 chain-like [K06752]
100671798: LOW QUALITY PROTEIN: HLA class II histocompatibility antigen, DP alpha 1 chain [K06752]
100671834: HLA class II histocompatibility antigen, DP beta 1 chain-like [K06752]
100672091: HLA class II histocompatibility antigen, DO alpha chain isoform X1 [K06752]
100672379: HLA class II histocompatibility antigen, DM alpha chain [K06752]
100672669: HLA class II histocompatibility antigen, DM beta chain isoform X1 [K06752]
100673529: HLA class II histocompatibility antigen, DO beta chain [K06752]
100673824: HLA class II histocompatibility antigen, DQ beta 2 chain-like [K06752]
100674958: mamu class II histocompatibility antigen, DR alpha chain [K06752]
100675445: LOW QUALITY PROTEIN: HLA class II histocompatibility antigen, DR alpha chain-like [K06752]
100675728: DLA class II histocompatibility antigen, DR-1 beta chain-like [K06752]
111748122: SLA class II histocompatibility antigen, DQ haplotype C beta chain-like [K06752]
111748125: HLA class II histocompatibility antigen, DP beta 1 chain-like [K06752]
104847364: uncharacterized protein LOC104847364 [K06856]
SEC61G (100658836): protein transport protein Sec61 subunit gamma [K07342]
TUBAL3 (100658489): LOW QUALITY PROTEIN: tubulin alpha chain-like 3 [K07374]
100660618: tubulin alpha-3 chain [K07374]
TUBA8 (100661910): tubulin alpha-8 chain [K07374]
100665312: tubulin alpha-1 chain-like [K07374]
TUBA1B (100670303): tubulin alpha-1B chain [K07374]
100670586: tubulin alpha-1A chain [K07374]
100670866: tubulin alpha-1C chain [K07374]
100671911: tubulin alpha-1D chain [K07374]
100672207: tubulin alpha-4A chain isoform X2 [K07374]
104846789: tubulin alpha-3 chain [K07374]
100653679: tubulin beta-2A chain isoform X2 [K07375]
TUBB1 (100656057): tubulin beta-1 chain [K07375]
TUBB6 (100666335): tubulin beta-6 chain [K07375]
100666773: tubulin beta chain-like [K07375]
100667055: tubulin beta chain-like [K07375]
TUBB (100670393): LOW QUALITY PROTEIN: tubulin beta chain [K07375]
100671690: uncharacterized protein LOC100671690 [K07375]
TUBB4B (104847353): tubulin beta-4B chain [K07375]
RAC2 (100670080): ras-related C3 botulinum toxin substrate 2 [K07860]
RAB27A (100662513): ras-related protein Rab-27A [K07885]
RAB27B (100666150): ras-related protein Rab-27B [K07886]
RAB5A (100676912): ras-related protein Rab-5A [K07887]
RAB5B (100668413): ras-related protein Rab-5B [K07888]
RAB5C (100669020): ras-related protein Rab-5C [K07889]
RAB7A (100674043): ras-related protein Rab-7a isoform X1 [K07897; EC 3.6.5.2]
104847079: ras-related protein Rab7A-like isoform X1 [K07897; EC 3.6.5.2]
RAB7B (100657354): ras-related protein Rab-7b [K07898]
100666572: cytochrome b-245 light chain [K08009]
NCF2 (100661062): neutrophil cytosol factor 2 isoform X2 [K08010]
NCF1 (100673308): LOW QUALITY PROTEIN: neutrophil cytosol factor 1 [K08011]
NCF4 (100670564): LOW QUALITY PROTEIN: neutrophil cytosol factor 4 [K08012]
CANX (100653607): calnexin [K08054]
CALR (100653854): calreticulin isoform X1 [K08057]
PIK3R4 (100665644): phosphoinositide 3-kinase regulatory subunit 4 [K08333; EC 2.7.11.1]
BECN2 (100655829): LOW QUALITY PROTEIN: beclin-2 [K08334]
BECN1 (100675111): beclin-1 isoform X1 [K08334]
ATG12 (100660929): ubiquitin-like protein ATG12 isoform X1 [K08336]
ATG7 (100654976): ubiquitin-like modifier-activating enzyme ATG7 isoform X1 [K08337]
ATG5 (100660638): autophagy protein 5 isoform X4 [K08339]
GABARAP (100658035): gamma-aminobutyric acid receptor-associated protein [K08341]
GABARAPL1 (100659994): gamma-aminobutyric acid receptor-associated protein-like 1 [K08341]
GABARAPL2 (100675686): gamma-aminobutyric acid receptor-associated protein-like 2 [K08341]
ATG4D (100661638): cysteine protease ATG4D [K08342; EC 3.4.22.-]
ATG4B (100665927): cysteine protease ATG4B [K08342; EC 3.4.22.-]
ATG4A (100668187): cysteine protease ATG4A isoform X2 [K08342; EC 3.4.22.-]
ATG4C (100668538): cysteine protease ATG4C isoform X1 [K08342; EC 3.4.22.-]
STX7 (100674567): syntaxin-7 [K08488]
STX18 (100656011): LOW QUALITY PROTEIN: syntaxin-18 [K08492]
SNAP23 (100668854): synaptosomal-associated protein 23 [K08508]
VAMP7 (100658064): vesicle-associated membrane protein 7 isoform X2 [K08515]
SEC22B (100665683): vesicle-trafficking protein SEC22b [K08517]
OLR1 (100659709): oxidized low-density lipoprotein receptor 1 [K08763]
SEC61B (100655717): protein transport protein Sec61 subunit beta [K09481]
COLEC12 (100666339): collectin-12 [K10062]
COLEC11 (100660975): collectin-11 [K10066]
100673610: pulmonary surfactant-associated protein A-like [K10067]
SFTPD (100662230): LOW QUALITY PROTEIN: pulmonary surfactant-associated protein D [K10068]
CLEC7A (100659422): C-type lectin domain family 7 member A isoform X1 [K10074]
M6PR (100658396): cation-dependent mannose-6-phosphate receptor [K10089]
FCN3 (100654048): LOW QUALITY PROTEIN: ficolin-3 [K10104]
FCN1 (100657785): ficolin-1 isoform X1 [K10104]
TLR2 (100654442): toll-like receptor 2 [K10159]
TLR4 (100654493): toll-like receptor 4 [K10160]
TLR6 (100672524): toll-like receptor 6 [K10169]
DYNC1H1 (100670700): cytoplasmic dynein 1 heavy chain 1 [K10413]
DYNC2H1 (100656983): LOW QUALITY PROTEIN: cytoplasmic dynein 2 heavy chain 1 [K10414]
DYNC1I2 (100664711): cytoplasmic dynein 1 intermediate chain 2 isoform X3 [K10415]
DYNC1I1 (100673565): cytoplasmic dynein 1 intermediate chain 1 isoform X1 [K10415]
DYNC1LI2 (100659457): cytoplasmic dynein 1 light intermediate chain 2 isoform X1 [K10416]
DYNC1LI1 (100665421): cytoplasmic dynein 1 light intermediate chain 1 [K10416]
DYNC2LI1 (100661369): cytoplasmic dynein 2 light intermediate chain 1 isoform X1 [K10417]
100657546: dynein light chain 1, cytoplasmic-like [K10418]
DYNLL2 (100660499): dynein light chain 2, cytoplasmic [K10418]
DYNLRB2 (100660419): dynein light chain roadblock-type 2 [K10419]
DYNLRB1 (100665800): dynein light chain roadblock-type 1 isoform X1 [K10419]
DYNLT3 (100657305): dynein light chain Tctex-type 3 [K10420]
DYNLT1 (100661476): dynein light chain Tctex-type 1 [K10420]
DCTN2 (100655036): dynactin subunit 2 isoform X2 [K10424]
DCTN3 (100656192): dynactin subunit 3 [K10425]
DCTN4 (100673543): dynactin subunit 4 [K10426]
DCTN5 (100671785): dynactin subunit 5 [K10427]
DCTN6 (100670622): dynactin subunit 6 [K10428]
100655546: microtubule-associated proteins 1A/1B light chain 3C-like [K10435]
MAP1LC3C (100668916): LOW QUALITY PROTEIN: microtubule-associated proteins 1A/1B light chain 3C-like [K10435]
MAP1LC3B (100677670): microtubule-associated proteins 1A/1B light chain 3B [K10435]
MPO (100662013): myeloperoxidase [K10789; EC 1.11.2.2]
SEC61A2 (100653932): protein transport protein Sec61 subunit alpha isoform X1 [K10956]
SEC61A1 (100672139): protein transport protein Sec61 subunit alpha isoform X1 [K10956]
ANPEP (100662495): aminopeptidase N [K11140; EC 3.4.11.2]
HGS (100677768): hepatocyte growth factor-regulated tyrosine kinase substrate isoform X1 [K12182]
EEA1 (100659213): early endosome antigen 1 isoform X1 [K12478]
FCGR2B (104846347): low affinity immunoglobulin gamma Fc region receptor II-b [K12560]
NOS1 (100673992): nitric oxide synthase, brain isoform X2 [K13240; EC 1.14.13.39]
STX4 (100662887): syntaxin-4 isoform X2 [K13502]
VAMP2 (100672461): vesicle-associated membrane protein 2 isoform X1 [K13504]
VAMP3 (100669391): vesicle-associated membrane protein 3 [K13505]
STX12 (100676344): syntaxin-12 [K13813]
CORO1A (100654446): LOW QUALITY PROTEIN: coronin-1A [K13882]
RILP (100664286): rab-interacting lysosomal protein isoform X6 [K13883]
MARCO (100659272): LOW QUALITY PROTEIN: macrophage receptor MARCO [K13884]
SCARB1 (100660517): scavenger receptor class B member 1 [K13885]
100666513: lysozyme C, kidney isozyme isoform X1 [K13915; EC 3.2.1.17]
100666538: lysozyme-like protein 1 [K13915; EC 3.2.1.17]
100666797: lysozyme C-like [K13915; EC 3.2.1.17]
100666803: lysozyme C-like [K13915; EC 3.2.1.17]
100667364: lysozyme C, spleen isozyme-like [K13915; EC 3.2.1.17]
ALB (100665702): serum albumin [K16141]
ACTR1A (100656775): alpha-centractin isoform X2 [K16575]
ACTR1B (100659296): beta-centractin isoform X2 [K16575]
ACTR10 (100668062): LOW QUALITY PROTEIN: actin-related protein 10 [K16576]
THBS1 (100667431): thrombospondin-1 [K16857]
LTF (100659338): lactotransferrin [K17283; EC 3.4.21.-]
ATG16L1 (100663732): LOW QUALITY PROTEIN: autophagy-related protein 16-1 [K17890]
RUBCN (100673487): run domain Beclin-1-interacting and cysteine-rich domain-containing protein isoform X1 [K19330]
RABGEF1 (100665060): rab5 GDP/GTP exchange factor [K20131]
OSBPL1A (100654958): oxysterol-binding protein-related protein 1 isoform X1 [K20174]
OSBPL2 (100666974): LOW QUALITY PROTEIN: oxysterol-binding protein-related protein 2 [K20174]
VPS11 (100656719): vacuolar protein sorting-associated protein 11 homolog isoform X2 [K20179]
VPS16 (100674437): LOW QUALITY PROTEIN: vacuolar protein sorting-associated protein 16 homolog [K20180]
VPS18 (100664585): vacuolar protein sorting-associated protein 18 homolog isoform X1 [K20181]
VPS33A (100666497): vacuolar protein sorting-associated protein 33A isoform X1 [K20182]
VPS39 (100667342): vam6/Vps39-like protein isoform X2 [K20183]
VPS41 (100663305): vacuolar protein sorting-associated protein 41 homolog isoform X1 [K20184]
MON1B (100661852): vacuolar fusion protein MON1 homolog B isoform X1 [K20195]
MON1A (100671940): LOW QUALITY PROTEIN: vacuolar fusion protein MON1 homolog A [K20195]
ATG16L2 (100664028): autophagy-related protein 16-2 isoform X1 [K20868]
LCN2 (100653544): lipocalin 2 [K21129]
UVRAG (100656909): UV radiation resistance-associated gene protein isoform X2 [K21249]
CYBB (100655878): cytochrome b-245 heavy chain [K21421; EC 1.-.-.-]
HVCN1 (100671321): voltage-gated hydrogen channel 1 [K22644]
DNM2 (100660783): LOW QUALITY PROTEIN: dynamin-2 [K23484; EC 3.6.5.5]
AZU1 (100671429): azurocidin [K24665]
BPI (100674722): bactericidal permeability-increasing protein [K25374]
TIMD4 (100673436): T-cell immunoglobulin and mucin domain-containing protein 4 [K26936]
CCZ1 (100658420): LOW QUALITY PROTEIN: vacuolar fusion protein CCZ1 homolog [K27045]
GAPVD1 (100664540): GTPase-activating protein and VPS9 domain-containing protein 1 isoform X1 [K27566]
